Tight junction - Mus musculus (house mouse)
KEGG pathway mmu04530
Organism: Mus musculus (house mouse) (Eukaryotes > Animals > Mammals > Rodents)
Class: Cellular Processes > Cellular community - eukaryotes

Tight junctions (TJs) are essential for establishing a selectively permeable barrier to diffusion through the paracellular space between neighboring cells. TJs are composed of at least three types of transmembrane protein -occludin, claudin and junctional adhesion molecules (JAMs)- and a cytoplasmic 'plaque' consisting of many different proteins that form large complexes. These are proposed to be involved in junction assembly, barrier regulation, cell polarity, gene transcription, and other pathways.

## Interactions and regulation
- Key: -> activation, -| inhibition, => induced expression, =| repressed expression, --- binding, -+- dissociation, ..> indirect effect, -/- lost interaction, ... state change.
- Crb3 --- Pard6a/Pard6b/Pard6g; Pals1
- Pard6a/Pard6b/Pard6g --- Pals1; Prkci/Prkcz
- Prkci/Prkcz --- Amot/Amotl2/Amotl1
- Prkci/Prkcz -> Pard3; Llgl1/Llgl2 (phosphorylation)
- Amot/Amotl2/Amotl1 -| Arhgap17
- Arhgap17 -| Cdc42; Rac1
- Pard3 -| Tiam1
- Tiam1 -> Rac1
- Llgl1/Llgl2 --- Dlg1; Scrib
- Pals1 --- Mpp4; Patj; Mpdz
- Patj --- Amot/Amotl2/Amotl1
- Mpdz --- Amot/Amotl2/Amotl1
- Cdc42 -> Pard6a/Pard6b/Pard6g
- Ppp2ca group (Ppp2ca, Ppp2cb, Ppp2r2c, Ppp2r1a, Ppp2r2d, Ppp2r2a, Ppp2r2b, Ppp2r1b) -| Prkci/Prkcz (dephosphorylation)
- Nf2 -| Amot/Amotl2/Amotl1
- Cldn24 group (Cldn24, Cldn25, Cldn16, Cldn1, Cldn2, Cldn3, Cldn4, Cldn5, Cldn11, Cldn17, Cldn19, Cldn7, Cldn6, Cldn8, Cldn14, Cldn18, Cldn9, Cldn13, Cldn10, Cldn15, Cldn20, Cldn34-ps, Cldn23, Cldn34c4, Cldn34d, Cldn22) --- Cldn24 group
- Cldn24 group --- Tjp3; Pard3; Tjp1
- Tjp3 --- Patj
- Tjp1 --- Tjap1
- Tjap1 --- the complex of Dlg3 + Dlg2
- Tjp1 --- Cgn; Cgnl1
- Cgn -> Gata4
- Cgn -| Arhgef2
- Arhgef2 -> Rhoa/4930544G11Rik
- Rhoa/4930544G11Rik -> Gata4
- Gata4 => Cldn24 group
- Cgnl1 -| Arhgef2
- Ocln --- Ocln
- Ocln --- Pard3; Tjp1
- F11r/Jam2/Jam3 --- F11r/Jam2/Jam3
- F11r/Jam2/Jam3 --- Pard3; Tjp1
- Popdc1 --- Popdc1
- Popdc1 --- Tjp1
- Nedd4/Nedd4l ubiquitinates Dlg3
- Marveld3 --- Marveld3
- Marveld3 -| Map3k1
- Map3k1 -> Mapk10/Mapk8/Mapk9 (phosphorylation)
- Mapk10/Mapk8/Mapk9 -> Jun (phosphorylation)
- Jun => Cd1d1/Cd1d2
- Tjp1 -| Ybx3
- Cftr --- Tjp1; Nherf1
- Nherf1 --- Msn/Rdx/Ezr
- Msn/Rdx/Ezr --- Actb/Actg1
- Hspa4 -| Tjp1
- the complex of Cdk4 + Sympk + Ybx3 --- Cdk4
- the complex of Cdk4 + Sympk + Ybx3 -> Ccnd1
- the complex of Cdk4 + Sympk + Ybx3 => Pcna
- the complex of Cdk4 + Sympk + Ybx3 =| Erbb2; Runx1
- Calcium cation -> Map3k5
- Map3k5 -> Map2k7
- Map2k7 -> Mapk10/Mapk8/Mapk9
- Mapk10/Mapk8/Mapk9 -> Src
- Src -> Tjp1; Ocln (phosphorylation)
- Prkce -> Msn/Rdx/Ezr (phosphorylation)
- Tjp1 --- Cttn/Hcls1; Vasp
- Cgn --- Arhgef18
- Arhgef18 -> Rhoa/4930544G11Rik
- Arhgef18 --- Patj
- Rhoa/4930544G11Rik -> Rock1/Rock2
- Rock1/Rock2 -> Myl2
- Cttn/Hcls1 --- Arpc1b group (Arpc1b, Actr3b, Arpc3, Arpc1a, Actr2, Arpc5, Arpc4, Actr3, Arpc5l, Arpc2); Actb/Actg1; Was/Whamm
- Ppp2ca group -| Ocln (dephosphorylation)
- the complex of Arpc1b group + Actb/Actg1 + Was/Whamm --- Arpc1b group
- Pard3 -> Patj
- Rab13 -| Prkaca/Prkacb
- Prkaca/Prkacb -> Vasp (phosphorylation)
- Igsf5 --- Igsf5
- Igsf5 --- Magi1
- Magi1 --- Synpo; Actn1/Actn4
- Actn1/Actn4 --- Micall2
- Micall2 --- Rab8a/Rab8b; Rab13
- Prkci/Prkcz -| Epb41l4b (phosphorylation)
- Prkci/Prkcz --- Pard6a/Pard6b/Pard6g
- Prkci/Prkcz -> Stk11 (phosphorylation)
- Epb41l4b -> Arhgef18
- Stk11 -> Prkaa1 group (Prkaa1, Prkaa2, Prkab2, Prkag2, Prkab1, Prkag1, Prkag3) (phosphorylation)
- Stk11 -> Arhgef18
- Prkaa1 group -> Myl2 (phosphorylation, indirect effect)
- Myl2 -> Myh11 group (Myh11, Myh9, Myl6, Myl6b, Myl12a, Myl12b, Myh14, Myh10, Myl9)
- Actb/Actg1 --- Synpo; Actn1/Actn4
- Marveld2 --- Marveld2
- Marveld2 --- Tjp1; Tuba1a group (Tuba1a, Tuba1b, Tuba3a, Tuba4a, Tuba1c, Tuba3b, Tubal3, Tuba8)
- Tuba1a group -> Cdc42
- Cdc42 -> Was/Whamm
- Was/Whamm --- Arpc1b group; Actb/Actg1
- Arpc1b group --- Actb/Actg1
- Tjp1 --- Tuba1a group
- F11r --- F11r
- F11r --- Afdn
- Afdn --- Tjp1/Tjp2; Rap1a
- Rap1a -> Itgb1 (indirect effect)
- Tjp1/Tjp2 --- Rapgef2
- Rapgef2 -> Rap2c
- Rap2c -| Rhoa/4930544G11Rik
- F11r --- Rapgef6; Tjp1/Tjp2
- Rapgef6 -> Rap1a

## Genes
- Cldn24 (100039801): putative claudin-24 [K06087]
- Cldn25 (100042785): putative claudin-25 [K06087]
- Arhgef18 (102098): rho guanine nucleotide exchange factor 18 isoform 1 [K21066]
- Synpo (104027): synaptopodin isoform B [K21112]
- Scrib (105782): protein scribble homolog isoform 1 [K16175]
- Prkaa1 (105787): 5'-AMP-activated protein kinase catalytic subunit alpha-1 isoform 1 [K07198; EC 2.7.11.31]
- Prkaa2 (108079): 5'-AMP-activated protein kinase catalytic subunit alpha-2 isoform 1 [K07198; EC 2.7.11.31]
- Prkab2 (108097): 5'-AMP-activated protein kinase subunit beta-2 [K07199]
- Prkag2 (108099): 5'-AMP-activated protein kinase subunit gamma-2 isoform 1 [K07200]
- Actn1 (109711): alpha-actinin-1 isoform 1 [K05699]
- Rap1a (109905): ras-related protein Rap-1A [K04353]
- Cldn16 (114141): claudin-16 [K06087]
- Actb (11461): actin, cytoplasmic 1 [K05692]
- Actg1 (11465): actin, cytoplasmic 2 isoform 1 [K05692]
- Rhoa (11848): transforming protein RhoA precursor [K04513]
- Arpc1b (11867): actin-related protein 2/3 complex subunit 1B [K05757]
- Cacna1d (12289): voltage-dependent L-type calcium channel subunit alpha-1D isoform 3 [K04851]
- Runx1 (12394): runt-related transcription factor 1 isoform 1 [K08367]
- Ccnd1 (12443): G1/S-specific cyclin-D1 isoform 2 [K04503]
- Cd1d1 (12479): antigen-presenting glycoprotein CD1d1 isoform 2 precursor [K06448]
- Cdc42 (12540): cell division control protein 42 homolog isoform 2 [K04393]
- Cdk4 (12567): cyclin-dependent kinase 4 isoform 1 [K02089; EC 2.7.11.22]
- Cftr (12638): cystic fibrosis transmembrane conductance regulator [K05031; EC 5.6.1.6]
- Patj (12695): inaD-like protein isoform 1 [K06092]
- Cldn1 (12737): claudin-1 [K06087]
- Cldn2 (12738): claudin-2 [K06087]
- Cldn3 (12739): claudin-3 [K06087]
- Cldn4 (12740): claudin-4 [K06087]
- Cldn5 (12741): claudin-5 [K06087]
- Cttn (13043): src substrate cortactin isoform 1 [K06106]
- Dlg1 (13383): disks large homolog 1 isoform 4 [K12076]
- Erbb2 (13866): receptor tyrosine-protein kinase erbB-2 precursor [K05083; EC 2.7.10.1]
- Gata4 (14463): transcription factor GATA-4 isoform 2 [K09183]
- Magi1 (14924): membrane-associated guanylate kinase, WW and PDZ domain-containing protein 1 isoform c [K05631]
- Hcls1 (15163): hematopoietic lineage cell-specific protein [K06106]
- Hspa4 (15525): heat shock 70 kDa protein 4 [K09489]
- Itgb1 (16412): integrin beta-1 precursor [K05719]
- F11r (16456): junctional adhesion molecule A precursor [K06089]
- Jun (16476): transcription factor Jun [K04448]
- Arhgef2 (16800): rho guanine nucleotide exchange factor 2 isoform 1 [K12791]
- Llgl1 (16897): lethal(2) giant larvae protein homolog 1 isoform 3 [K06094]
- Rab8a (17274): ras-related protein Rab-8A [K07901]
- Afdn (17356): afadin [K05702]
- Mpdz (17475): multiple PDZ domain protein isoform 2 [K06095]
- Msn (17698): moesin [K05763]
- Myh11 (17880): myosin-11 isoform 2 [K10352]
- Myh9 (17886): myosin-9 [K10352]
- Myl6 (17904): myosin light polypeptide 6 isoform MLC3nm [K12751]
- Myl2 (17906): myosin regulatory light chain 2, ventricular/cardiac muscle isoform isoform 1 [K10351]
- Nedd4 (17999): E3 ubiquitin-protein ligase NEDD4 isoform 1 [K10591; EC 2.3.2.26]
- Nf2 (18016): merlin isoform 2 [K16684]
- Ocln (18260): occludin isoform 1 [K06088]
- Cldn11 (18417): claudin-11 [K06087]
- Pcna (18538): proliferating cell nuclear antigen [K04802]
- Prkaca (18747): cAMP-dependent protein kinase catalytic subunit alpha isoform 1 [K04345; EC 2.7.11.11]
- Prkacb (18749): cAMP-dependent protein kinase catalytic subunit beta isoform 1 [K04345; EC 2.7.11.11]
- Prkce (18754): protein kinase C epsilon type [K18050; EC 2.7.11.13]
- Prkci (18759): protein kinase C iota type [K06069; EC 2.7.11.13]
- Prkcz (18762): protein kinase C zeta type isoform a [K18952; EC 2.7.11.13]
- Ppp2ca (19052): serine/threonine-protein phosphatase 2A catalytic subunit alpha isoform [K04382; EC 3.1.3.16]
- Ppp2cb (19053): serine/threonine-protein phosphatase 2A catalytic subunit beta isoform isoform 1 [K04382; EC 3.1.3.16]
- Prkab1 (19079): 5'-AMP-activated protein kinase subunit beta-1 [K07199]
- Prkag1 (19082): 5'-AMP-activated protein kinase subunit gamma-1 isoform 1 [K07200]
- Rapgef6 (192786): rap guanine nucleotide exchange factor 6 isoform 1 [K08020]
- Rac1 (19353): ras-related C3 botulinum toxin substrate 1 isoform 2 [K04392]
- Rdx (19684): radixin isoform a [K05762]
- Rock1 (19877): rho-associated protein kinase 1 [K04514; EC 2.7.11.39]
- Rock2 (19878): rho-associated protein kinase 2 [K17388; EC 2.7.11.39]
- Src (20779): proto-oncogene tyrosine-protein kinase Src isoform 2 [K05704; EC 2.7.10.2]
- Stk11 (20869): serine/threonine-protein kinase STK11 isoform L [K07298; EC 2.7.11.1]
- Gm266 (212539): uncharacterized protein LOC212539 [K07839]
- Myl6b (216459): myosin light chain 6B [K12751]
- Llgl2 (217325): LLGL scribble cell polarity complex component 2 isoform 1 [K06094]
- Tiam1 (21844): rho guanine nucleotide exchange factor TIAM1 isoform 1 [K05731]
- Marveld2 (218518): MARVEL domain-containing protein 2 isoform 1 [K17291]
- Tjp1 (21872): tight junction protein ZO-1 isoform 1 [K05701]
- Tjp2 (21873): tight junction protein ZO-2 isoform 2 [K06098]
- Tuba1a (22142): tubulin alpha-1A chain [K07374]
- Tuba1b (22143): tubulin alpha-1B chain [K07374]
- Tuba3a (22144): tubulin alpha-3 chain [K07374]
- Tuba4a (22145): tubulin alpha-4A chain isoform 1 [K07374]
- Tuba1c (22146): tubulin alpha-1C chain [K07374]
- Tuba3b (22147): tubulin alpha-3 chain [K07374]
- Vasp (22323): vasodilator-stimulated phosphoprotein isoform 1 [K06274]
- Ezr (22350): ezrin [K08007]
- Was (22376): actin nucleation-promoting factor WAS [K05747]
- Crb3 (224912): protein crumbs homolog 3 isoform 1 precursor [K06090]
- Mpp4 (227157): MAGUK p55 subfamily member 4 isoform 2 [K21109]
- Micall2 (231830): MICAL-like protein 2 [K21068]
- Rab8b (235442): ras-related protein Rab-8B [K07902]
- Popdc1 (23828): blood vessel epicardial substance [K21108]
- Tubal3 (238463): tubulin alpha chain-like 3 isoform 1 [K07374]
- Dlg2 (23859): disks large homolog 2 isoform 1 [K12075]
- Cldn17 (239931): claudin-17 [K06087]
- Prkag3 (241113): 5'-AMP-activated protein kinase subunit gamma-3 [K07200]
- Cldn19 (242653): claudin-19 isoform 1 [K06087]
- Actr3b (242894): actin-related protein 3B isoform 1 [K18584]
- Map2k7 (26400): dual specificity mitogen-activated protein kinase kinase 7 isoform 4 [K04431; EC 2.7.12.2]
- Map3k1 (26401): mitogen-activated protein kinase kinase kinase 1 [K04416; EC 2.7.11.25]
- Map3k5 (26408): mitogen-activated protein kinase kinase kinase 5 [K04426; EC 2.7.11.25]
- Mapk10 (26414): mitogen-activated protein kinase 10 isoform 1 [K04440; EC 2.7.11.24]
- Mapk8 (26419): mitogen-activated protein kinase 8 isoform 1 [K04440; EC 2.7.11.24]
- Mapk9 (26420): mitogen-activated protein kinase 9 isoform beta2 [K04440; EC 2.7.11.24]
- Nherf1 (26941): Na(+)/H(+) exchange regulatory cofactor NHE-RF1 [K13365]
- Ppp2r2c (269643): serine/threonine-protein phosphatase 2A 55 kDa regulatory subunit B gamma isoform isoform 1 [K04354]
- Tjp3 (27375): tight junction protein ZO-3 isoform 2 [K06097]
- Amot (27494): angiomotin isoform 1 [K16819]
- Whamm (434204): WASP homolog-associated protein with actin, membranes and microtubules [K20479]
- Gm5637 (434782): actin-related protein 2/3 complex subunit 1B-like [K05757]
- Ppp2r1a (51792): serine/threonine-protein phosphatase 2A 65 kDa regulatory subunit A alpha isoform [K03456]
- Ppp2r2d (52432): serine/threonine-protein phosphatase 2A 55 kDa regulatory subunit B delta isoform isoform 1 [K04354]
- Dlg3 (53310): disks large homolog 3 isoform 1 [K21098]
- Cldn7 (53624): claudin-7 precursor [K06087]
- Tuba8 (53857): tubulin alpha-8 chain [K07374]
- Epb41l4b (54357): band 4.1-like protein 4B isoform 1 [K21111]
- Cldn6 (54419): claudin-6 precursor [K06087]
- Cldn8 (54420): claudin-8 [K06087]
- Cldn14 (56173): claudin-14 [K06087]
- Pals1 (56217): protein PALS1 [K06091]
- Amotl2 (56332): angiomotin-like protein 2 [K06104]
- Arpc3 (56378): actin-related protein 2/3 complex subunit 3 [K05756]
- Arpc1a (56443): actin-related protein 2/3 complex subunit 1A [K05757]
- Ybx3 (56449): Y-box-binding protein 3 long isoform [K06099]
- Cldn18 (56492): claudin-18 isoform A1.1 precursor [K06087]
- Pard6a (56513): partitioning defective 6 homolog alpha isoform 1 [K06093]
- Cldn9 (56863): claudin-9 [K06087]
- Cldn13 (57255): claudin-13 [K06087]
- Cldn10 (58187): claudin-10 isoform b precursor [K06087]
- Pard6b (58220): partitioning defective 6 homolog beta [K06093]
- Cldn15 (60363): claudin-15 [K06087]
- Actn4 (60595): alpha-actinin-4 isoform 1 [K05699]
- Cldn20 (621628): claudin-20 precursor [K06087]
- Cldn34-ps (628893): uncharacterized protein LOC628893 [K06087]
- Cldn12 (64945): claudin-12 [K06087]
- Actr2 (66713): actin-related protein 2 isoform 2 [K17260]
- Myl12a (67268): myosin light chain, regulatory B-like isoform 2 [K12757]
- Jam2 (67374): junctional adhesion molecule B precursor [K06735]
- 4930544G11Rik (67653): ras homolog gene family, member A-like [K04513]
- Arpc5 (67771): actin-related protein 2/3 complex subunit 5 [K05754]
- Myl12b (67938): myosin regulatory light chain 12B [K12757]
- Arpc4 (68089): actin-related protein 2/3 complex subunit 4 isoform 1 [K05755]
- Cgnl1 (68178): cingulin-like protein 1 [K21110]
- Sympk (68188): symplekin isoform 1 [K06100]
- Rab13 (68328): ras-related protein Rab-13 isoform 1 [K06109]
- Arhgap17 (70497): rho GTPase-activating protein 17 isoform a [K20638]
- Cgn (70737): cingulin isoform 1 [K06102]
- Cldn23 (71908): claudin-23 [K06087]
- Myh14 (71960): myosin-14 isoform 2 [K10352]
- Ppp2r2a (71978): serine/threonine-protein phosphatase 2A 55 kDa regulatory subunit B alpha isoform isoform 1 [K04354]
- Igsf5 (72058): immunoglobulin superfamily member 5 isoform 1 precursor [K06786]
- Rap2c (72065): ras-related protein Rap-2c [K07839]
- Ppp2r2b (72930): serine/threonine-protein phosphatase 2A 55 kDa regulatory subunit B beta isoform isoform 1 [K04354]
- Marveld3 (73608): MARVEL domain-containing protein 3 isoform a [K21099]
- Ppp2r1b (73699): serine/threonine-protein phosphatase 2A 65 kDa regulatory subunit A beta isoform isoform b [K03456]
- Cldn34c4 (73934): uncharacterized protein LOC73934 [K06087]
- Tjap1 (74094): tight junction-associated protein 1 [K06105]
- Actr3 (74117): actin-related protein 3 [K18584]
- Arpc5l (74192): actin-related protein 2/3 complex subunit 5-like protein isoform a [K05754]
- Cldn34d (74987): uncharacterized protein LOC74987 [K06087]
- Cldn22 (75677): claudin-22 [K06087]
- Amotl1 (75723): angiomotin-like protein 1 [K06104]
- Rapgef2 (76089): rap guanine nucleotide exchange factor 2 isoform 2 [K08018]
- Arpc2 (76709): actin-related protein 2/3 complex subunit 2 [K05758]
- Myh10 (77579): myosin-10 [K10352]
- Nedd4l (83814): E3 ubiquitin-protein ligase NEDD4-like isoform 1 [K13305; EC 2.3.2.26]
- Jam3 (83964): junctional adhesion molecule C precursor [K06785]
- Pard6g (93737): partitioning defective 6 homolog gamma [K06093]
- Pard3 (93742): partitioning defective 3 homolog isoform 2 [K04237]
- Myl9 (98932): myosin regulatory light polypeptide 9 isoform a [K12755]

## Compounds on the reference map, across all species
Calcium cation

## Related pathways
- Adherens junction; Regulation of actin cytoskeleton

## References
- Zihni C et al. Tight junctions: from simple barriers to multifunctional molecular gates. Nat Rev Mol Cell Biol 17:564-80 (2016) doi:10.1038/nrm.2016.80
- Martin-Belmonte F and Perez-Moreno M. Epithelial cell polarity, stem cells and cancer. Nat Rev Cancer 12:23-38 (2011) doi:10.1038/nrc3169
- Weber C et al. The role of junctional adhesion molecules in vascular inflammation. Nat Rev Immunol 7:467-77 (2007) doi:10.1038/nri2096
- Miyoshi J and Takai Y. Molecular perspective on tight-junction assembly and epithelial polarity. Adv Drug Deliv Rev 57:815-55 (2005) doi:10.1016/j.addr.2005.01.008
- Mertens AE et al. Tiam1 takes PARt in cell polarity. Trends Cell Biol 16:308-16 (2006) doi:10.1016/j.tcb.2006.04.001
- Shin K et al. Tight junctions and cell polarity. Annu Rev Cell Dev Biol 22:207-35 (2006) doi:10.1146/annurev.cellbio.22.010305.104219
- Kooistra MR et al. Rap1: a key regulator in cell-cell junction formation. J Cell Sci 120:17-22 (2007) doi:10.1242/jcs.03306
- Gonzalez-Mariscal L et al. Crosstalk of tight junction components with signaling pathways. Biochim Biophys Acta 1778:729-56 (2008) doi:10.1016/j.bbamem.2007.08.018
- Assemat E et al. Polarity complex proteins. Biochim Biophys Acta 1778:614-30 (2008) doi:10.1016/j.bbamem.2007.08.029
- Iden S and Collard JG. Crosstalk between small GTPases and polarity proteins in cell polarization. Nat Rev Mol Cell Biol 9:846-59 (2008) doi:10.1038/nrm2521
- Rosse C et al. PKC and the control of localized signal dynamics. Nat Rev Mol Cell Biol 11:103-12 (2010) doi:10.1038/nrm2847
- Terry S et al. Rho signaling and tight junction functions. Physiology (Bethesda) 25:16-26 (2010) doi:10.1152/physiol.00034.2009
- Russ PK et al. Bves modulates tight junction associated signaling. PLoS One 6:e14563 (2011) doi:10.1371/journal.pone.0014563
- Citi S et al. Regulation of small GTPases at epithelial cell-cell junctions. Mol Membr Biol 28:427-44 (2011) doi:10.3109/09687688.2011.603101
- Lickert H and Van Campenhout CA. Evolution of the Discs large gene family provides new insights into the establishment of apical epithelial polarity and the etiology of mental retardation. Commun Integr Biol 5:287-90 (2012) doi:10.4161/cib.19792
- Spadaro D et al. The control of gene expression and cell proliferation by the epithelial apical junctional complex. Essays Biochem 53:83-93 (2012) doi:10.1042/bse0530083
- Moleirinho S et al. The Angiomotins--from discovery to function. FEBS Lett 588:2693-703 (2014) doi:10.1016/j.febslet.2014.02.006
- Rodriguez-Boulan E and Macara IG. Organization and execution of the epithelial polarity programme. Nat Rev Mol Cell Biol 15:225-42 (2014) doi:10.1038/nrm3775
- Gonzalez-Mariscal L et al. Tight junctions and the regulation of gene expression. Semin Cell Dev Biol 36:213-23 (2014) doi:10.1016/j.semcdb.2014.08.009
- Mack NA and Georgiou M. The interdependence of the Rho GTPases and apicobasal cell polarity. Small GTPases 5:10 (2014) doi:10.4161/21541248.2014.973768
- Citi S et al. Epithelial junctions and Rho family GTPases: the zonular signalosome. Small GTPases 5:1-15 (2014) doi:10.4161/21541248.2014.973760
- Zihni C and Terry SJ. RhoGTPase signalling at epithelial tight junctions: Bridging the GAP between polarity and cancer. Int J Biochem Cell Biol 64:120-5 (2015) doi:10.1016/j.biocel.2015.02.020
- Nakano A and Takashima S. LKB1 and AMP-activated protein kinase: regulators of cell polarity. Genes Cells 17:737-47 (2012) doi:10.1111/j.1365-2443.2012.01629.x
- Patrie KM et al. Interaction of two actin-binding proteins, synaptopodin and alpha-actinin-4, with the tight junction protein MAGI-1. J Biol Chem 277:30183-90 (2002) doi:10.1074/jbc.M203072200
- Yamamura R et al. The interaction of JRAB/MICAL-L2 with Rab8 and Rab13 coordinates the assembly of tight junctions and adherens junctions. Mol Biol Cell 19:971-83 (2008) doi:10.1091/mbc.E07-06-0551
- Monteiro AC et al. JAM-A associates with ZO-2, afadin, and PDZ-GEF1 to activate Rap2c and regulate epithelial barrier function. Mol Biol Cell 24:2849-60 (2013) doi:10.1091/mbc.E13-06-0298
